Organism: Corynebacterium flavescens. Proteins placed by automatic annotation (unreviewed entries).

Member: apolipoprotein N-acyltransferase (EC 2.3.1.269). Genes: lnt (CFLV_06285, A0A1L7CLW8)
  N-terminal S-1,2-diacyl-sn-glyceryl-L-cysteinyl-[lipoprotein] + a glycerophospholipid = N-acyl-S-1,2-diacyl-sn-glyceryl-L-cysteinyl-[lipoprotein] + a 2-acyl-sn-glycero-3-phospholipid + H(+) [RHEA:48228]

Pathway: lipoprotein biosynthesis (N-acyl transfer) (protein modification) in Corynebacterium flavescens.
